Organism: Trifolium pratense

Inferred computationally, by protein orthology, from the curated rice pathway; names of forms and residue numbers follow that pathway's proteins.

Steps in order:

(1) L-canaline+carbamoyl-phosphate->O-ureidohomoserine+phosphate
Inputs: L-canaline + CAP
Outputs: O-ureidohomoserine + Pi
Compartment: cytosol
Catalyst: Ornithine carbamoyltransferase, ornithine carbamoyltransferase activity (EC 2.1.3.3)
Where:
  CAP = carbamoyl phosphate(2-)
  Ornithine carbamoyltransferase = any of Homologues of aspartate carbamoyltransferase (LOC_OS08G15030.1), Homologues of ornithine carbamoyltransferase (LOC_OS02G47590)
  Homologues of aspartate carbamoyltransferase (LOC_OS08G15030.1) = any of Tp57577_TGAC_v2_gene1169, LOC123918762
  Homologues of ornithine carbamoyltransferase (LOC_OS02G47590) = any of Tp57577_TGAC_v2_gene12496, LOC123886563
Leads to: step 2

(2) O-ureidohomoserine+L-aspartate+ATP->canavaninosuccinate+AMP+diphosphate
Inputs: O-ureidohomoserine + L-Asp + ATP
Outputs: canavaninosuccinate + AMP + PPi
Compartment: cytosol
Catalyst: Argininosuccinate synthase, argininosuccinate synthase activity (EC 6.3.4.5)
Where:
  L-Asp = L-aspartate(1-)
  Argininosuccinate synthase = any of Tp57577_TGAC_v2_gene26144, Homologues of argininosuccinate synthase (LOC_OS12G13320.1)
  Homologues of argininosuccinate synthase (LOC_OS12G13320.1) = any of LOC123887319, Tp57577_TGAC_v2_gene26144

Members (6): LOC123886563, LOC123887319, LOC123918762, Tp57577_TGAC_v2_gene1169, Tp57577_TGAC_v2_gene12496, Tp57577_TGAC_v2_gene26144

Name of the pathway: Canavanine biosynthesis
Plant Reactome R-TPR-1119444; GO: amino acid biosynthetic process (GO:0008652)

Part of: Amino acid biosynthesis